# ABC transporters - Paenibacillus mucilaginosus KNP414
KEGG pathway pms02010
Organism: Paenibacillus mucilaginosus KNP414 (Prokaryotes > Bacteria > Bacilli > Paenibacillus)
Derived from the reference map by orthology, which does not show that the pathway is active here.
Class: Environmental Information Processing > Membrane transport

The ATP-binding cassette (ABC) transporters form one of the largest known protein families, and are widespread in bacteria, archaea, and eukaryotes. They couple ATP hydrolysis to active transport of a wide variety of substrates such as ions, sugars, lipids, sterols, peptides, proteins, and drugs. The structure of a prokaryotic ABC transporter usually consists of three components; typically two integral membrane proteins each having six transmembrane segments, two peripheral proteins that bind and hydrolyze ATP, and a periplasmic (or lipoprotein) substrate-binding protein. Many of the genes for the three components form operons as in fact observed in many bacterial and archaeal genomes. On the other hand, in a typical eukaryotic ABC transporter, the membrane spanning protein and the ATP-binding protein are fused, forming a multi-domain protein with the membrane-spanning domain (MSD) and the nucleotide-binding domain (NBD).

Interactions and regulation (reference wiring, genes placed by orthology):
- Sulfate/Thiosulfate is linked to the complex of KNP414_03063 [cysA] + KNP414_03062 [cysW] + KNP414_03061 [cysU] (relation type not given).
- Orthophosphate is linked to the complex of pstB + KNP414_01296 [pstA] + KNP414_01295 [pstC] + KNP414_01294 [pstS] (relation type not given).
- L-Glutamine is linked to the complex of artM3 + glnP2/KNP414_07096 [glnP] + KNP414_07097 [glnH]/KNP414_07894 [glnH] (relation type not given).
- Orthophosphoric monoester is linked to the complex of phnC2 group (phnC2, phnC, KNP414_02595 [phnC], KNP414_03087 [phnC]) + KNP414_04608 [phnE] group (KNP414_04608 [phnE], KNP414_04609 [phnE], KNP414_02594 [phnE], KNP414_06874 [phnE], KNP414_06875 [phnE]) + KNP414_04610 [phnD]/KNP414_02593 [phnD]/KNP414_06870 [phnD] (relation type not given).
- Lipopolysaccharide is linked to the complex of KNP414_00629 [wzt] + KNP414_00628 [wzm] (relation type not given).
- Alkanesulfonate is linked to the complex of ssuB/ssuB2/KNP414_03182 [ssuB] + ssuC group (ssuC, ssuC2, KNP414_04672 [ssuC], KNP414_03181 [ssuC]) + KNP414_04668 [ssuA] group (KNP414_04668 [ssuA], KNP414_03067 [ssuA], KNP414_06071 [ssuA], KNP414_03176 [ssuA], KNP414_03180 [ssuA]) (relation type not given).
- L-Aspartate/L-Glutamate/L-Glutamine is linked to the complex of glnH + glnP/glnM + glnQ (relation type not given).
- Bacitracin is linked to the complex of bcrA + KNP414_02330 [bcrB] (relation type not given).
- Spermidine/Putrescine is linked to the complex of potA + KNP414_07162 [potB] + KNP414_07161 [potC] + KNP414_07160 [potD] (relation type not given).
- Fe3+ is linked to the complex of KNP414_05513 [afuC]/KNP414_00881 [afuC]/KNP414_04369 [afuC] + KNP414_04368 [afuB]/KNP414_00882 [afuB]/KNP414_05513 [afuC] + KNP414_04370 [afuA]/KNP414_00880 [afuA]/KNP414_05514 [afuA] (relation type not given).
- Molybdate is linked to the complex of KNP414_04818 [modB] + KNP414_04817 [modA] (relation type not given).
- L-Cystine is linked to the complex of tcyC + tcyB + KNP414_06029 [tcyA] (relation type not given).
- L-Cystine is linked to the complex of tcyN + KNP414_04978 [tcyM] + KNP414_04979 [tcyL] + KNP414_04980 [tcyK] (relation type not given).
- Bacitracin is linked to the complex of KNP414_03015 [bceA] + KNP414_03016 [bceB] (relation type not given).
- L-Arginine/L-Lysine/L-Histidine is linked to the complex of KNP414_03078 [artP] + KNP414_03079 [artQ] + artM (relation type not given).
- Maltose/Maltodextrin is linked to msmX/msmX2/yurJ (relation type not given).
- Galactose oligosaccharide/Cyclomaltodextrin/Maltodextrin is linked to the complex of msmX/msmX2/yurJ + KNP414_04470 [ganQ] + KNP414_04469 [ganP] + KNP414_02131 [cycB]/KNP414_02134 [cycB]/KNP414_04468 [cycB] (relation type not given).
- L-Valine/L-Leucine/L-Isoleucine is linked to the complex of livF + KNP414_05954 [livG] + KNP414_05955 [livM] + KNP414_05956 [livH] + KNP414_05957 [livK] (relation type not given).
- Melibiose/Raffinose/Isomaltotriose is linked to the complex of msmX/msmX2/yurJ + KNP414_06937 [msmG] group (KNP414_06937 [msmG], KNP414_01397 [msmG], KNP414_01695 [msmG], KNP414_04870 [msmG], KNP414_07087 [msmG], KNP414_06656 [msmG], KNP414_05029 [msmG], KNP414_04957 [msmG], KNP414_05707 [msmG], KNP414_02143 [msmG], KNP414_04856 [msmG], KNP414_02274 [msmG], KNP414_01326 [msmG], KNP414_02116 [msmG]) + yurN group (yurN, KNP414_01396 [msmF], KNP414_04869 [msmF], KNP414_06938 [msmF], KNP414_05030 [msmF], KNP414_06657 [msmF], KNP414_02273 [msmF], KNP414_07088 [msmF], KNP414_04958 [msmF], KNP414_02142 [msmF], KNP414_04857 [msmF], KNP414_01325 [msmF], KNP414_02115 [msmF]) + KNP414_01395 [msmE] group (KNP414_01395 [msmE], KNP414_04858 [msmE], KNP414_01693 [msmE], KNP414_02141 [msmE], KNP414_05709 [msmE], KNP414_05031 [msmE], KNP414_07089 [msmE], KNP414_02272 [msmE], KNP414_06658 [msmE], KNP414_06939 [msmE], KNP414_04959 [msmE], KNP414_04868 [msmE], KNP414_01324 [msmE], KNP414_02121 [msmE], KNP414_02117 [msmE]) (relation type not given).
- Lactose/L-Arabinose is linked to the complex of KNP414_06254 [lacG] + KNP414_06255 [lacF] + KNP414_06256 [lacE] (relation type not given).
- Mannitol/D-Sorbitol is linked to msmX/msmX2/yurJ (relation type not given).
- D-Methionine is linked to the complex of metN + KNP414_03448 [metI] + KNP414_03447 [metQ] (relation type not given).
- Urea is linked to the complex of KNP414_03689 [urtE] + KNP414_03690 [urtD] + KNP414_03691 [urtC] + KNP414_03692 [urtB] + KNP414_03693 [urtA] (relation type not given).
- Sucrose/Maltose/alpha,alpha-Trehalose is linked to the complex of KNP414_05963 [aglE] + msmX/msmX2/yurJ + KNP414_05961 [aglG] + KNP414_05962 [aglF] (relation type not given).
- Digalacturonate is linked to the complex of KNP414_02268 [aguG] + KNP414_02267 [aguF] + KNP414_02266 [aguE] (relation type not given).
- Aldotetraouronic acid is linked to the complex of lplC group (lplC, lplC2, KNP414_01706 [lplC], KNP414_00997 [lplC], KNP414_01780 [lplC], KNP414_01793 [lplC], KNP414_01744 [lplC], KNP414_02070 [lplC], KNP414_01992 [lplC], KNP414_02219 [lplC], KNP414_03776 [lplC], KNP414_03785 [lplC], KNP414_02491 [lplC], KNP414_04343 [lplC], KNP414_04758 [lplC], KNP414_04877 [lplC], KNP414_07434 [lplC], KNP414_04225 [lplC], KNP414_06272 [lplC], KNP414_02204 [lplC], KNP414_04674 [lplC], KNP414_00386 [lplC], KNP414_05696 [lplC], KNP414_00308 [lplC], KNP414_01720 [lplC], KNP414_01842 [lplC], KNP414_02043 [lplC], KNP414_02190 [lplC], KNP414_02248 [lplC], KNP414_03809 [lplC], KNP414_03949 [lplC], KNP414_04265 [lplC], KNP414_04446 [lplC], KNP414_05548 [lplC], KNP414_05569 [lplC], KNP414_03856 [lplC], KNP414_03479 [lplC], KNP414_04347 [lplC], KNP414_05001 [lplC], KNP414_04562 [lplC], KNP414_06252 [lplC], KNP414_04618 [lplC], KNP414_06282 [lplC], KNP414_06318 [lplC], KNP414_04912 [lplC], KNP414_01880 [lplC], KNP414_04291 [lplC]) + yteP2 group (yteP2, lplB, lplB2, KNP414_00307 [lplB], KNP414_01705 [lplB], KNP414_01792 [lplB], KNP414_01841 [lplB], KNP414_01879 [lplB], KNP414_01991 [lplB], KNP414_02218 [lplB], KNP414_02247 [lplB], KNP414_03775 [lplB], KNP414_03784 [lplB], KNP414_05697 [lplB], KNP414_02490 [lplB], KNP414_04226 [lplB], KNP414_04266 [lplB], KNP414_04344 [lplB], KNP414_04759 [lplB], KNP414_04878 [lplB], KNP414_00996 [lplB], KNP414_01719 [lplB], KNP414_01743 [lplB], KNP414_02042 [lplB], KNP414_02069 [lplB], KNP414_02189 [lplB], KNP414_03810 [lplB], KNP414_03950 [lplB], KNP414_04292 [lplB], KNP414_04447 [lplB], KNP414_04619 [lplB], KNP414_04913 [lplB], KNP414_05003 [lplB], KNP414_05570 [lplB], KNP414_06253 [lplB], KNP414_00385 [lplB], KNP414_02203 [lplB], KNP414_03855 [lplB], KNP414_03478 [lplB], KNP414_04348 [lplB], KNP414_04675 [lplB], KNP414_04563 [lplB], KNP414_06273 [lplB], KNP414_06283 [lplB], KNP414_06319 [lplB], KNP414_05549 [lplB], KNP414_07435 [lplB]) + KNP414_00309 [lplA] group (KNP414_00309 [lplA], KNP414_01707 [lplA], KNP414_03404 [lplA], KNP414_01779 [lplA], KNP414_01794 [lplA], KNP414_01828 [lplA], KNP414_01840 [lplA], KNP414_02068 [lplA], KNP414_02224 [lplA], KNP414_04355 [lplA], KNP414_04377 [lplA], KNP414_04825 [lplA], KNP414_07433 [lplA], KNP414_00998 [lplA], KNP414_01717 [lplA], KNP414_01745 [lplA], KNP414_01993 [lplA], KNP414_02044 [lplA], KNP414_02138 [lplA], KNP414_02191 [lplA], KNP414_02249 [lplA], KNP414_03777 [lplA], KNP414_03808 [lplA], KNP414_03867 [lplA], KNP414_03951 [lplA], KNP414_04267 [lplA], KNP414_04345 [lplA], KNP414_04445 [lplA], KNP414_04762 [lplA], KNP414_04880 [lplA], KNP414_04911 [lplA], KNP414_05547 [lplA], KNP414_05571 [lplA], KNP414_05628 [lplA], KNP414_06310 [lplA], KNP414_04673 [lplA], KNP414_00387 [lplA], KNP414_04415 [lplA], KNP414_05695 [lplA], KNP414_04224 [lplA], KNP414_03477 [lplA], KNP414_04349 [lplA], KNP414_03857 [lplA], KNP414_05004 [lplA], KNP414_04227 [lplA], KNP414_04561 [lplA], KNP414_06251 [lplA], KNP414_06271 [lplA], KNP414_04617 [lplA], KNP414_06320 [lplA], KNP414_03778 [lplA], KNP414_01881 [lplA], KNP414_04290 [lplA], KNP414_03786 [lplA], KNP414_02205 [lplA], KNP414_02492 [lplA], KNP414_03852 [lplA], KNP414_06281 [lplA]) (relation type not given).
- Oligopeptide is linked to the complex of ykfD + oppD + dppC + KNP414_04082 [oppB] + KNP414_05461 [oppA]/KNP414_04083 [oppA] (relation type not given).
- Dipeptide is linked to the complex of dppD + dppC2 + dppB + dppE (relation type not given).
- Nickel(2+) is linked to the complex of KNP414_06302 [nikE]/KNP414_01900 [nikE] + KNP414_06303 [nikD]/KNP414_01899 [nikD] + KNP414_06304 [nikC]/KNP414_01898 [nikC] + KNP414_01897 [nikB]/KNP414_06305 [nikB] + KNP414_06306 [nikA]/KNP414_01896 [nikA] (relation type not given).
- Cellobiose is linked to the complex of msmX/msmX2/yurJ + KNP414_07730 [cebG] + KNP414_07731 [cebF] + KNP414_07732 [cebE]/KNP414_07734 [cebE] (relation type not given).
- alpha-1,5-L-Arabinobiose/alpha-1,5-L-Arabinotriose/alpha-1,5-L-Arabinotetraose is linked to the complex of msmX/msmX2/yurJ + araQ + KNP414_06088 [araP] + KNP414_06089 [araN] (relation type not given).
- Chitobiose is linked to msmX/msmX2/yurJ (relation type not given).
- Fe(III)dicitrate is linked to the complex of KNP414_06110 [fecB] + KNP414_06111 [fecC] + KNP414_06112 [fecD] (relation type not given).
- Coelichelin/Fe-enterobactin is linked to the complex of KNP414_03132 [fagD] + KNP414_03131 [fepD] + KNP414_03129 [fepC] + KNP414_03130 [fepG] (relation type not given).
- Fe(III)hydroxamate is linked to the complex of KNP414_03329 [fhuD] + KNP414_03330 [fhuB] (relation type not given).
- D-Glucose/D-Mannose is linked to msmX/msmX2/yurJ (relation type not given).
- Adenosine/Inosine/Uridine is linked to the complex of yufN group (yufN, KNP414_01453 [bmpA], KNP414_00829 [bmpA], KNP414_06042 [bmpA], KNP414_07279 [bmpA]) + yufQ group (yufQ, KNP414_00827 [nupC], KNP414_07282 [nupC], KNP414_01456 [nupC]) + yufO2 group (yufO2, yufO, KNP414_00828 [nupA], KNP414_01454 [nupA]) + KNP414_00918 [nupB] group (KNP414_00918 [nupB], KNP414_07281 [nupB], KNP414_00826 [nupB], KNP414_01455 [nupB]) (relation type not given).
- Zinc cation is linked to the complex of KNP414_02636 [znuC] + KNP414_02637 [znuB] + KNP414_02635 [znuA] (relation type not given).
- Zinc cation/Manganese/Fe2+ is linked to the complex of mntB + mntD + KNP414_03715 [troC] + KNP414_03713 [troA] (relation type not given).
- Methyl beta-D-galactoside is linked to the complex of mglA + KNP414_06976 [mglC] + KNP414_06978 [mglB] (relation type not given).
- D-Xylose is linked to KNP414_02551 [xylF] (relation type not given).
- AI-2/D-Ribose/D-Xylose is linked to the complex of KNP414_02006 [rbsA]/KNP414_06292 [rbsA]/KNP414_07193 [rbsA] + KNP414_02007 [rbsC]/KNP414_06291 [rbsC] + KNP414_02005 [rbsB] group (KNP414_02005 [rbsB], KNP414_03421 [rbsB], KNP414_06287 [rbsB], KNP414_06290 [rbsB], KNP414_06587 [rbsB], KNP414_06979 [rbsB]) (relation type not given).
- D-Galactofuranose is linked to the complex of KNP414_03425 [ytfQ] + ytfR + KNP414_03428 [ytfT]/KNP414_03429 [ytfT] (relation type not given).
- Cobalt ion is linked to the complex of KNP414_03580 [cbiQ] + KNP414_03582 [cbiM] + KNP414_03579 [cbiO] + KNP414_03581 [cbiN] (relation type not given).
- Nickel is linked to the complex of KNP414_03580 [cbiQ] + KNP414_03582 [cbiM] + KNP414_03579 [cbiO] (relation type not given).
- Biotin is linked to KNP414_06165 [bioY] (relation type not given).
- D-Rhamnose is linked to the complex of KNP414_07192 [rhaT] + KNP414_07190 [rhaQ] + KNP414_07191 [rhaP] + KNP414_07189 [rhaS] (relation type not given).
- Biotin is linked to the complex of KNP414_06565 [ecfT] + KNP414_06164 [ecfA1] + KNP414_06165 [bioY] (relation type not given).
- sn-Glycerol 3-phosphate is linked to the complex of KNP414_03799 [ugpC] + KNP414_01004 [ugpE]/KNP414_03801 [ugpE] + KNP414_01005 [ugpA]/KNP414_03800 [ugpA] + KNP414_01003 [ugpB]/KNP414_03802 [ugpB] (relation type not given).

Genes:
- sbp (KNP414_03060): Sbp [K23163]
- KNP414_03061: sulfate ABC transporter permease protein [K02046]
- KNP414_03062: sulfate ABC transporter, inner membrane subunit CysW [K02047]
- KNP414_03063: sulfate ABC transporter, ATPase subunit [K02045; EC 7.3.2.3]
- KNP414_04668: aliphatic sulfonates family ABC transporter, periplasmic ligand-binding protein [K15553]
- KNP414_03067: sulfonate ABC transporter, periplasmic sulfonate-binding protein SsuA [K15553]
- KNP414_06071: aliphatic sulfonates family ABC transporter, periplasmic ligand-binding protein [K15553]
- KNP414_03176: hypothetical protein [K15553]
- KNP414_03180: hypothetical protein [K15553]
- KNP414_04672: binding-protein-dependent transport systems inner membrane component [K15554]
- ssuC (KNP414_03070): SsuC [K15554]
- ssuC2 (KNP414_03074): SsuC2 [K15554]
- KNP414_03181: ABC transporter permease [K15554]
- ssuB (KNP414_03071): SsuB [K15555; EC 7.6.2.14]
- ssuB2 (KNP414_03073): SsuB2 [K15555; EC 7.6.2.14]
- KNP414_03182: ABC transporter related protein [K15555; EC 7.6.2.14]
- KNP414_04817: molybdenum ABC transporter, periplasmic molybdate-binding protein [K02020]
- KNP414_04818: molybdate ABC transporter, inner membrane subunit [K02018]
- KNP414_04370: extracellular solute-binding protein family 1 [K02012]
- KNP414_00880: ABC transporter substrate binding protein [K02012]
- KNP414_05514: iron ABC transporter iron-binding subunit [K02012]
- KNP414_04368: binding-protein-dependent transport systems inner membrane component [K02011]
- KNP414_00882: 2-aminoethylphosphonate ABC transport system, permease protein [K02011]
- KNP414_05513: hypothetical protein [K02010, K02011; EC 7.2.2.7]
- KNP414_00881: ABC transporter ATP binding protein [K02010; EC 7.2.2.7]
- KNP414_04369: ABC transporter related protein [K02010; EC 7.2.2.7]
- KNP414_07160: extracellular solute-binding protein family 1 [K11069]
- KNP414_07161: binding-protein-dependent transport systems inner membrane component [K11070]
- KNP414_07162: binding-protein-dependent transport systems inner membrane component [K11071]
- potA (KNP414_07163): PotA [K11072; EC 7.6.2.11]
- msmX (KNP414_00187): MsmX [K10112; EC 7.5.2.-]
- msmX2 (KNP414_04530): MsmX2 [K10112; EC 7.5.2.-]
- yurJ (KNP414_04743): YurJ [K10112; EC 7.5.2.-]
- KNP414_02131: ABC-type sugar transport system, periplasmic component [K15770]
- KNP414_02134: extracellular solute-binding protein [K15770]
- KNP414_04468: extracellular solute-binding protein family 1 [K15770]
- KNP414_04469: binding-protein-dependent transport systems inner membrane component [K15771]
- KNP414_04470: binding-protein-dependent transport system inner membrane component [K15772]
- KNP414_01395: extracellular solute-binding protein, family 1 [K10117]
- KNP414_04858: extracellular solute-binding protein, family 1 [K10117]
- KNP414_01693: extracellular solute-binding protein family 1 [K10117]
- KNP414_02141: extracellular solute-binding protein family 1 [K10117]
- KNP414_05709: putative fructose amino acid-binding lipoprotein [K10117]
- KNP414_05031: extracellular solute-binding protein family 1 [K10117]
- KNP414_07089: extracellular solute-binding protein family 1 [K10117]
- KNP414_02272: extracellular solute-binding protein family 1 [K10117]
- KNP414_06658: extracellular solute-binding protein family 1 [K10117]
- KNP414_06939: extracellular solute-binding protein family 1 [K10117]
- KNP414_04959: extracellular solute-binding protein, family 1 [K10117]
- KNP414_04868: extracellular solute-binding protein, family 1 [K10117]
- KNP414_01324: extracellular solute-binding protein family 1 [K10117]
- KNP414_02121: extracellular solute-binding protein family 1 [K10117]
- KNP414_02117: extracellular solute-binding protein family 1 [K10117]
- KNP414_01396: ABC-type sugar transport systems, permease component [K10118]
- KNP414_04869: binding-protein-dependent transport system inner membrane component [K10118]
- KNP414_06938: binding-protein-dependent transport system inner membrane component [K10118]
- KNP414_05030: binding-protein-dependent transport systems inner membrane component [K10118]
- KNP414_06657: binding-protein-dependent transport system inner membrane component [K10118]
- yurN (KNP414_05708): YurN [K10118]
- KNP414_02273: binding-protein-dependent transport systems inner membrane component [K10118]
- KNP414_07088: binding-protein-dependent transport systems inner membrane component [K10118]
- KNP414_04958: ABC-type sugar transport system, permease component [K10118]
- KNP414_02142: binding-protein-dependent transport systems inner membrane component [K10118]
- KNP414_04857: binding-protein-dependent transport system inner membrane component [K10118]
- KNP414_01325: binding-protein-dependent transport systems inner membrane component [K10118]
- KNP414_02115: binding-protein-dependent transport systems inner membrane component [K10118]
- KNP414_06937: binding-protein-dependent transport systems inner membrane component [K10119]
- KNP414_01397: binding-protein-dependent transport systems inner membrane component [K10119]
- KNP414_01695: sugar permease [K10119]
- KNP414_04870: binding-protein-dependent transport system inner membrane component [K10119]
- KNP414_07087: binding-protein-dependent transport systems inner membrane component [K10119]
- KNP414_06656: binding-protein-dependent transport system inner membrane component [K10119]
- KNP414_05029: binding-protein-dependent transport systems inner membrane component [K10119]
- KNP414_04957: probable sugar ABC transporter, permease protein [K10119]
- KNP414_05707: putative fructose-amino acid permease [K10119]
- KNP414_02143: sugar ABC transporter permease [K10119]
- KNP414_04856: binding-protein-dependent transport system inner membrane component [K10119]
- KNP414_02274: binding-protein-dependent transport systems inner membrane component [K10119]
- KNP414_01326: binding-protein-dependent transport systems inner membrane component [K10119]
- KNP414_02116: binding-protein-dependent transport systems inner membrane component [K10119]
- KNP414_06256: extracellular solute-binding protein family 1 [K10188]
- KNP414_06255: binding-protein-dependent transport systems inner membrane component [K10189]
- KNP414_06254: binding-protein-dependent transport systems inner membrane component [K10190]
- KNP414_05963: extracellular solute-binding protein, family 1 [K10232]
- KNP414_05962: binding-protein-dependent transport system inner membrane component [K10233]
- KNP414_05961: binding-protein-dependent transport system inner membrane component [K10234]
- KNP414_02266: Sugar-binding periplasmic protein/domain protein [K17241]
- KNP414_02267: ABC-type sugar transport systems, permease component [K17242]
- KNP414_02268: Sugar permease [K17243]
- KNP414_00309: extracellular solute-binding protein family 1 [K17318]
- KNP414_01707: extracellular solute-binding protein family 1 [K17318]
- KNP414_03404: extracellular solute-binding protein family 1 [K17318]
- KNP414_01779: extracellular solute-binding protein, family 1 [K17318]
- KNP414_01794: extracellular solute-binding protein, family 1 [K17318]
- KNP414_01828: extracellular solute-binding protein family 1 [K17318]
- KNP414_01840: extracellular solute-binding protein family 1 [K17318]
- KNP414_02068: extracellular solute-binding protein, family 1 [K17318]
- KNP414_02224: extracellular solute-binding protein family 1 [K17318]
- KNP414_04355: extracellular solute-binding protein family 1 [K17318]
- KNP414_04377: extracellular solute-binding protein family 1 [K17318]
- KNP414_04825: extracellular solute-binding protein family 1 [K17318]
- KNP414_07433: extracellular solute-binding protein family 1 [K17318]
- KNP414_00998: extracellular solute-binding protein family 1 [K17318]
- KNP414_01717: extracellular solute-binding protein family 1 [K17318]
- KNP414_01745: extracellular solute-binding protein family 1 [K17318]
- KNP414_01993: extracellular solute-binding protein family 1 [K17318]
- KNP414_02044: extracellular solute-binding protein family 1 [K17318]
- KNP414_02138: extracellular solute-binding protein family 1 [K17318]
- KNP414_02191: extracellular solute-binding protein, family 1 [K17318]
- KNP414_02249: extracellular solute-binding protein, family 1 [K17318]
- KNP414_03777: extracellular solute-binding protein family 1 [K17318]
- KNP414_03808: extracellular solute-binding protein [K17318]
- KNP414_03867: putative sugar ABC transporter [K17318]
- KNP414_03951: extracellular solute-binding protein family 1 [K17318]
- KNP414_04267: extracellular solute-binding protein family 1 [K17318]
- KNP414_04345: extracellular solute-binding protein family 1 [K17318]
- KNP414_04445: extracellular solute-binding protein family 1 [K17318]
- KNP414_04762: putative sugar ABC transporter [K17318]
- KNP414_04880: extracellular solute-binding protein family 1 [K17318]
- KNP414_04911: extracellular solute-binding protein family 1 [K17318]
- KNP414_05547: extracellular solute-binding protein family 1 [K17318]
- KNP414_05571: extracellular solute-binding protein family 1 [K17318]
- KNP414_05628: extracellular solute-binding protein family 1 [K17318]
- KNP414_06310: extracellular solute-binding protein [K17318]
- KNP414_04673: polysaccharide ABC transporter substrate-binding protein [K17318]
- KNP414_00387: extracellular solute-binding protein family 1 [K17318]
- KNP414_04415: extracellular solute-binding protein family 1 [K17318]
- KNP414_05695: extracellular solute-binding protein family 1 [K17318]
- KNP414_04224: extracellular solute-binding protein family 1 [K17318]
- KNP414_03477: extracellular solute-binding protein family 1 [K17318]
- KNP414_04349: hypothetical protein [K17318]
- KNP414_03857: extracellular solute-binding protein [K17318]
- KNP414_05004: extracellular solute-binding protein, family 1 [K17318]
- KNP414_04227: extracellular solute-binding protein family 1 [K17318]
- KNP414_04561: extracellular solute-binding protein family 1 [K17318]
- KNP414_06251: extracellular solute-binding protein, family 1 [K17318]
- KNP414_06271: extracellular solute-binding protein family 1 [K17318]
- KNP414_04617: extracellular solute-binding protein family 1 [K17318]
- KNP414_06320: extracellular solute-binding protein family 1 [K17318]
- KNP414_03778: extracellular solute-binding protein family 1 [K17318]
- KNP414_01881: extracellular solute-binding protein, family 1 [K17318]
- KNP414_04290: extracellular solute-binding protein family 1 [K17318]
- KNP414_03786: extracellular solute-binding protein family 1 [K17318]
- KNP414_02205: hypothetical protein [K17318]
- KNP414_02492: extracellular solute-binding protein family 1 [K17318]
- KNP414_03852: extracellular solute-binding protein family 1 [K17318]
- KNP414_06281: extracellular solute-binding protein, family 1 [K17318]
- KNP414_00307: binding-protein-dependent transport systems inner membrane component [K17319]
- KNP414_01705: binding-protein-dependent transport systems inner membrane component [K17319]
- yteP2 (KNP414_01781): YteP2 [K17319]
- KNP414_01792: binding-protein-dependent transport system inner membrane component [K17319]
- KNP414_01841: binding-protein-dependent transport systems inner membrane component [K17319]
- KNP414_01879: sugar ABC transporter permease [K17319]
- KNP414_01991: binding-protein-dependent transport systems inner membrane component [K17319]
- KNP414_02218: binding-protein-dependent transport systems inner membrane component [K17319]
- KNP414_02247: binding-protein-dependent transport systems inner membrane component [K17319]
- KNP414_03775: binding-protein-dependent transport systems inner membrane component [K17319]
- KNP414_03784: binding-protein-dependent transport systems inner membrane component [K17319]
- KNP414_05697: binding-protein-dependent transport systems inner membrane component [K17319]
- KNP414_02490: binding-protein-dependent transport systems inner membrane component [K17319]
- KNP414_04226: binding-protein-dependent transport system inner membrane component [K17319]
- KNP414_04266: binding-protein-dependent transport systems inner membrane component [K17319]
- KNP414_04344: binding-protein-dependent transport systems inner membrane component [K17319]
- KNP414_04759: binding-protein-dependent transport systems inner membrane component [K17319]
- lplB (KNP414_04827): LplB [K17319]
- KNP414_04878: binding-protein-dependent transport systems inner membrane component [K17319]
- KNP414_00996: binding-protein-dependent transport systems inner membrane component [K17319]
- KNP414_01719: binding-protein-dependent transport systems inner membrane component [K17319]
- KNP414_01743: hypothetical protein [K17319]
- KNP414_02042: binding-protein-dependent transport systems inner membrane component [K17319]
- KNP414_02069: binding-protein-dependent transport system inner membrane component [K17319]
- KNP414_02189: binding-protein-dependent transport system inner membrane component [K17319]
- KNP414_03810: binding-protein-dependent transport systems inner membrane component [K17319]
- KNP414_03950: binding-protein-dependent transport systems inner membrane component [K17319]
- KNP414_04292: binding-protein-dependent transport systems inner membrane component [K17319]
- KNP414_04447: binding-protein-dependent transport systems inner membrane component [K17319]
- KNP414_04619: binding-protein-dependent transport systems inner membrane component [K17319]
- KNP414_04913: binding-protein-dependent transport systems inner membrane component [K17319]
- KNP414_05003: binding-protein-dependent transport system inner membrane component [K17319]
- KNP414_05570: binding-protein-dependent transport systems inner membrane component [K17319]
- lplB2 (KNP414_05630): LplB2 [K17319]
- KNP414_06253: binding-protein-dependent transport systems inner membrane component [K17319]
- KNP414_00385: transmembrane lipoprotein [K17319]
- KNP414_02203: binding-protein-dependent transport systems inner membrane component [K17319]
- KNP414_03855: binding-protein-dependent transport systems inner membrane component [K17319]
- KNP414_03478: binding-protein-dependent transport systems inner membrane component [K17319]
- KNP414_04348: binding-protein-dependent transport systems inner membrane component [K17319]
- KNP414_04675: transmembrane lipoprotein [K17319]
- KNP414_04563: binding-protein-dependent transport systems inner membrane component [K17319]
- KNP414_06273: binding-protein-dependent transport systems inner membrane component [K17319]
- KNP414_06283: binding-protein-dependent transport system inner membrane component [K17319]
- KNP414_06319: binding-protein-dependent transport systems inner membrane component [K17319]
- KNP414_05549: binding-protein-dependent transport systems inner membrane component [K17319]
- KNP414_07435: binding-protein-dependent transport systems inner membrane component [K17319]
- KNP414_01706: binding-protein-dependent transport systems inner membrane component [K17320]
- KNP414_00997: binding-protein-dependent transport systems inner membrane component [K17320]
- KNP414_01780: binding-protein-dependent transport system inner membrane component [K17320]
- KNP414_01793: binding-protein-dependent transport system inner membrane component [K17320]
- KNP414_01744: integral membrane protein [K17320]
- KNP414_02070: binding-protein-dependent transport systems inner membrane component [K17320]
- KNP414_01992: binding-protein-dependent transport systems inner membrane component [K17320]
- KNP414_02219: binding-protein-dependent transport systems inner membrane component [K17320]
- KNP414_03776: binding-protein-dependent transport systems inner membrane component [K17320]
- KNP414_03785: binding-protein-dependent transport systems inner membrane component [K17320]
- KNP414_02491: binding-protein-dependent transport systems inner membrane component [K17320]
- KNP414_04343: binding-protein-dependent transport systems inner membrane component [K17320]
- KNP414_04758: integral membrane protein [K17320]
- KNP414_04877: binding-protein-dependent transport systems inner membrane component [K17320]
- KNP414_07434: protein LplC [K17320]
- KNP414_04225: binding-protein-dependent transport system inner membrane component [K17320]
- KNP414_06272: binding-protein-dependent transport systems inner membrane component [K17320]
- KNP414_02204: binding-protein-dependent transport systems inner membrane component [K17320]
- KNP414_04674: transmembrane lipoprotein [K17320]
- KNP414_00386: binding-protein-dependent transport system inner membrane component [K17320]
- KNP414_05696: binding-protein-dependent transport systems inner membrane component [K17320]
- KNP414_00308: binding-protein-dependent transport systems inner membrane component [K17320]
- KNP414_01720: binding-protein-dependent transport systems inner membrane component [K17320]
- KNP414_01842: binding-protein-dependent transport systems inner membrane component [K17320]
- KNP414_02043: binding-protein-dependent transport systems inner membrane component [K17320]
- KNP414_02190: protein LplC [K17320]
- KNP414_02248: binding-protein-dependent transport systems inner membrane component [K17320]
- KNP414_03809: binding-protein-dependent transport systems inner membrane component [K17320]
- KNP414_03949: binding-protein-dependent transport systems inner membrane component [K17320]
- KNP414_04265: binding-protein-dependent transport systems inner membrane component [K17320]
- KNP414_04446: binding-protein-dependent transport systems inner membrane component [K17320]
- lplC (KNP414_04826): LplC [K17320]
- KNP414_05548: binding-protein-dependent transport systems inner membrane component [K17320]
- KNP414_05569: binding-protein-dependent transport systems inner membrane component [K17320]
- lplC2 (KNP414_05629): LplC2 [K17320]
- KNP414_03856: binding-protein-dependent transport systems inner membrane component [K17320]
- KNP414_03479: binding-protein-dependent transport systems inner membrane component [K17320]
- KNP414_04347: binding-protein-dependent transport systems inner membrane component [K17320]
- KNP414_05001: binding-protein-dependent transport system inner membrane component [K17320]
- KNP414_04562: binding-protein-dependent transport systems inner membrane component [K17320]
- KNP414_06252: binding-protein-dependent transport systems inner membrane component [K17320]
- KNP414_04618: binding-protein-dependent transport systems inner membrane component [K17320]
- KNP414_06282: binding-protein-dependent transport system inner membrane component [K17320]
- KNP414_06318: binding-protein-dependent transport systems inner membrane component [K17320]
- KNP414_04912: binding-protein-dependent transport systems inner membrane component [K17320]
- KNP414_01880: binding-protein-dependent transport system inner membrane component [K17320]
- KNP414_04291: binding-protein-dependent transport systems inner membrane component [K17320]
- KNP414_07732: extracellular solute-binding protein family 1 [K10240]
- KNP414_07734: sugar transport system (sugar-binding protein) [K10240]
- KNP414_07731: carbohydrate ABC transporter membrane protein 1, CUT1 family [K10241]
- KNP414_07730: sugar ABC transporter permease [K10242]
- KNP414_06089: L-arabinose transport system (sugar-binding protein) [K17234]
- KNP414_06088: binding-protein-dependent transport systems inner membrane component [K17235]
- araQ (KNP414_06087): AraQ [K17236]
- chvE (KNP414_06582): ChvE [K10546]
- KNP414_06580: monosaccharide-transporting ATPase [K10547]
- araG (KNP414_06581): AraG [K10548; EC 7.5.2.-]
- yufN (KNP414_00916): YufN [K07335]
- KNP414_01453: basic membrane lipoprotein [K07335]
- KNP414_00829: hypothetical protein [K07335]
- KNP414_06042: Uncharacterized ABC-type transport system, periplasmic component/surface lipoprotein [K07335]
- KNP414_07279: CD4+ T cell-stimulating antigen, lipoprotein [K07335]
- KNP414_00918: inner-membrane translocator [K23535]
- KNP414_07281: inner-membrane translocator [K23535]
- KNP414_00826: hypothetical protein [K23535]
- KNP414_01455: inner-membrane translocator [K23535]
- KNP414_00827: inner-membrane translocator [K23536]
- yufQ (KNP414_00919): YufQ [K23536]
- KNP414_07282: sugar ABC transporter [K23536]
- KNP414_01456: inner-membrane translocator [K23536]
- yufO2 (KNP414_07280): YufO2 [K23537]
- KNP414_00828: ABC-type sugar (aldose) transport system, ATPase component [K23537]
- KNP414_01454: ABC transporter related protein [K23537]
- yufO (KNP414_00917): YufO [K23537]
- KNP414_02005: ribose ABC superfamily ATP binding cassette transporter, binding protein [K10439]
- KNP414_03421: periplasmic binding protein/LacI transcriptional regulator [K10439]
- KNP414_06287: periplasmic binding protein/LacI transcriptional regulator [K10439]
- KNP414_06290: periplasmic binding protein/LacI transcriptional regulator [K10439]
- KNP414_06587: sugar ABC transporter (sugar-binding protein) [K10439]
- KNP414_06979: putative ABC transporter substrate binding protein [K10439]
- KNP414_02007: Monosaccharide-transporting ATPase [K10440]
- KNP414_06291: inner-membrane translocator [K10440]
- KNP414_02006: ribose transport ATP-binding protein RbsA [K10441; EC 7.5.2.7]
- KNP414_06292: Putative ribose/galactose/methyl galactoside import ATP-binding protein 1 [K10441; EC 7.5.2.7]
- KNP414_07193: ABC-type ribose transport system [K10441; EC 7.5.2.7]
- KNP414_03425: putative periplasmic protein precursor [K23508]
- KNP414_03428: monosaccharide ABC transporter membrane protein, CUT2 family [K23509]
- KNP414_03429: putative sugar uptake ABC transporter permease protein [K23509]
- ytfR (KNP414_03427): YtfR [K10820; EC 7.5.2.9]
- KNP414_06978: D-galactose ABC transporter substrate binding protein precursor [K10540]
- KNP414_06976: galactoside ABC transporter permease protein [K10541]
- mglA (KNP414_06977): MglA [K10542; EC 7.5.2.11]
- KNP414_02551: ABC-type ribose transport system, periplasmic component [K10543]
- KNP414_07189: hypothetical protein [K10559]
- KNP414_07191: ribose transport system permease protein RbsC [K10560]
- KNP414_07190: monosaccharide-transporting ATPase [K10561]
- KNP414_07192: ABC transporter related protein [K10562; EC 7.5.2.-]
- KNP414_01003: extracellular solute-binding protein family 1 [K05813]
- KNP414_03802: extracellular solute-binding protein family 1 [K05813]
- KNP414_01005: binding-protein-dependent transport systems inner membrane component [K05814]
- KNP414_03800: binding-protein-dependent transport systems inner membrane component [K05814]
- KNP414_01004: binding-protein-dependent transport systems inner membrane component [K05815]
- KNP414_03801: binding-protein-dependent transport systems inner membrane component [K05815]
- KNP414_03799: ABC transporter related protein [K05816; EC 7.6.2.10]
- KNP414_01294: phosphate ABC transporter, phosphate-binding protein [K02040]
- KNP414_01295: phosphate ABC transporter permease protein [K02037]
- KNP414_01296: phosphate ABC transporter, permease protein [K02038]
- pstB (KNP414_01297): PstB [K02036; EC 7.3.2.1]
- KNP414_04610: phosphonate ABC transporter, periplasmic phosphonate-binding protein [K02044]
- KNP414_02593: phosphate-binding protein of phosphonate ABC transporter [K02044]
- KNP414_06870: putative phosphonate ABC transporter, phosphonate-binding protein [K02044]
- KNP414_04608: binding-protein-dependent transport systems inner membrane component [K02042]
- KNP414_04609: phosphonate ABC transporter, inner membrane subunit [K02042]
- KNP414_02594: membrane channel protein component of Pn transporter [K02042]
- KNP414_06874: phosphonate ABC transporter, inner membrane subunit [K02042]
- KNP414_06875: phosphonate ABC transporter, permease protein [K02042]
- phnC2 (KNP414_04607): PhnC2 [K02041; EC 7.3.2.2]
- KNP414_02595: phosphonate ABC transporter ATP-binding protein [K02041; EC 7.3.2.2]
- KNP414_03087: phosphonates import ATP-binding protein phnC [K02041; EC 7.3.2.2]
- phnC (KNP414_06876): PhnC [K02041; EC 7.3.2.2]
- KNP414_07097: ABC-type glutamine transport system, periplasmic-binding component [K10036]
- KNP414_07894: glutamine ABC transporter substrate binding protein [K10036]
- glnP2 (KNP414_07893): GlnP2 [K10037]
- KNP414_07096: ABC-type glutamine transport system, permease component [K10037]
- artM3 (KNP414_07892): ArtM3 [K10038; EC 7.4.2.1]
- glnH (KNP414_06923): GlnH [K10039]
- glnP (KNP414_06921): GlnP [K10040]
- glnM (KNP414_06922): GlnM [K10040]
- glnQ (KNP414_06924): GlnQ [K10041; EC 7.4.2.1]
- KNP414_06029: amino acid ABC transporter [K02424]
- tcyB (KNP414_06028): TcyB [K10009]
- tcyC (KNP414_06027): TcyC [K10010; EC 7.4.2.1]
- KNP414_04980: extracellular solute-binding protein family 3 [K16957]
- KNP414_04979: polar amino acid ABC transporter, inner membrane subunit [K16958]
- KNP414_04978: polar amino acid ABC transporter, inner membrane subunit [K16959]
- tcyN (KNP414_04977): TcyN [K16960; EC 7.4.2.1]
- KNP414_03078: polar amino acid ABC transporter amino acid-binding protein [K23059]
- KNP414_03079: His/Glu/Gln/Arg/opine ABC transporter permease [K17077]
- artM (KNP414_03080): ArtM [K23060; EC 7.4.2.1]
- KNP414_05957: extracellular ligand-binding receptor [K01999]
- KNP414_05956: probable branched-chain amino acid ABC transporter permease [K01997]
- KNP414_05955: probable branched-chain amino acid ABC transporter permease [K01998]
- KNP414_05954: ABC transporter [K01995]
- livF (KNP414_05953): LivF [K01996]
- KNP414_03447: methionine ABC transporter substrate binding protein precursor [K02073]
- KNP414_03448: methionine ABC transporter permease protein [K02072]
- metN (KNP414_03449): MetN [K02071]
- KNP414_03693: urea ABC transporter, urea binding protein [K11959]
- KNP414_03692: urea ABC transporter, permease protein UrtB [K11960]
- KNP414_03691: urea ABC transporter, permease protein UrtC [K11961]
- KNP414_03690: urea ABC transporter, ATP-binding protein UrtD [K11962]
- KNP414_03689: urea ABC transporter, ATP-binding protein UrtE [K11963]
- KNP414_05461: ABC-type dipeptide/oligopeptide/nickel transport systems, periplasmic components [K15580]
- KNP414_04083: ABC-type dipeptide/oligopeptide/nickel transport systems, periplasmic components [K15580]
- KNP414_04082: oligopeptide ABC transporter (permease) [K15581]
- dppC (KNP414_04081): DppC [K15582]
- oppD (KNP414_04080): OppD [K15583]
- ykfD (KNP414_04079): YkfD [K10823]
- dppE (KNP414_05615): DppE [K16199]
- dppB (KNP414_05618): DppB [K16200]
- dppC2 (KNP414_05617): DppC2 [K16201]
- dppD (KNP414_05616): DppD [K16202]
- KNP414_06306: nickel transport system (nickel-binding protein) [K15584]
- KNP414_01896: ABC transporter substrate binding protein [K15584]
- KNP414_01897: ABC transporter permease protein [K15585]
- KNP414_06305: nickel transport system (permease) [K15585]
- KNP414_06304: nickel transport system (permease) [K15586]
- KNP414_01898: ABC transporter permease protein [K15586]
- KNP414_06303: oligopeptide ABC transporter ATP-binding protein [K15587; EC 7.2.2.11]
- KNP414_01899: ABC transporter ATP binding protein [K15587; EC 7.2.2.11]
- KNP414_06302: oligopeptide ABC transporter ATP-binding protein [K10824; EC 7.2.2.11]
- KNP414_01900: ABC transporter ATP binding protein [K10824; EC 7.2.2.11]
- KNP414_06110: periplasmic binding protein [K23181]
- KNP414_06112: transport system permease protein [K23182]
- KNP414_06111: transport system permease protein [K23183]
- KNP414_03132: iron ABC transporter permease [K25286]
- KNP414_03131: iron ABC transporter permease [K23186]
- KNP414_03130: iron ABC transporter permease [K23187]
- KNP414_03129: iron ABC transporter ATP-binding protein [K23188; EC 7.2.2.17, 7.2.2.-]
- KNP414_03329: iron III dicitrate transport protein-like protein [K23227]
- KNP414_03330: transport system permease protein [K23228]
- KNP414_02635: periplasmic solute binding protein [K09815]
- KNP414_02637: ABC-3 protein [K09816]
- KNP414_02636: ABC transporter related protein [K09817; EC 7.2.2.20]
- KNP414_03713: periplasmic solute binding protein [K11707]
- KNP414_03715: manganese ABC transporter [K11708]
- mntD (KNP414_03716): MntD [K11709]
- mntB (KNP414_03714): MntB [K11710; EC 7.2.2.5]
- KNP414_03581: Cobalt transport protein CbiN [K02009]
- KNP414_03582: CbiM protein [K02007]
- KNP414_03580: Cobalt transport protein [K02008]
- KNP414_03579: Cobalt transport protein ATP-binding subunit [K02006]
- KNP414_06165: BioY protein [K03523]
- KNP414_06565: cobalt transport protein [K16785]
- KNP414_06164: ABC transporter related protein [K16786; EC 7.-.-.-]
- KNP414_00628: hypothetical protein [K09690]
- KNP414_00629: putative polysaccharide export transport system ATP-binding protein [K09691; EC 7.5.2.14]
- KNP414_02330: putative bacitracin ABC transporter, permease protein [K19310]
- bcrA (KNP414_02329): BcrA [K19309]
- KNP414_03016: putative ABC-type transport system,permease [K11632]
- KNP414_03015: peptide ABC transporter ATPase [K11631]
- KNP414_00134: protein of unknown function DUF214 [K09811]
- ftsE (KNP414_00133): FtsE [K09812]
- KNP414_05061: hypothetical protein [K09812]
- KNP414_04317: transport protein, ATPase and permease component [K14698; EC 7.-.-.-]
- KNP414_04316: ABC transport ATP-binding/permease protein [K14699; EC 7.-.-.-]
- KNP414_07789: lipid A ABC exporter, fused ATPase and inner membrane subunits MsbA [K11085; EC 7.5.2.6]
- KNP414_00478: ABC transporter, ATP-binding/permease protein [K18889]
- yheI (KNP414_06024): YheI [K18889]
- KNP414_03652: ABC transporter related protein [K18889]
- KNP414_04522: ABC transporter related protein [K18889]
- KNP414_02843: ABC transporter transmembrane region [K18889]
- KNP414_03653: ABC transporter related protein [K18890]
- KNP414_04521: ABC transporter related protein [K18890]
- yheH (KNP414_06025): YheH [K18890]
- KNP414_00479: ABC transporter ATP-binding/permease protein [K18890]
- yknV (KNP414_02844): YknV [K18890]
- KNP414_05685: hypothetical protein [K11004]
- KNP414_07803: ABC transporter related protein [K18887]
- KNP414_07166: hypothetical protein [K18887]
- KNP414_07804: ABC transporter related protein [K18888]
- KNP414_07165: hypothetical protein [K18888]
- KNP414_05542: ABC transporter-related protein [K19349]
- KNP414_04475: ABC transporter related protein [K19350]

Compounds on the reference map, across all species:
Orthophosphate; L-Glutamate; D-Glucose; Heme; Manganese; Glycine; Zinc cation; L-Alanine; L-Lysine; L-Aspartate; Glutathione; Sulfate; L-Arginine; L-Glutamine; L-Serine; Copper; L-Ornithine; L-Phenylalanine; Urea; Nitrite; Sucrose; sn-Glycerol 3-phosphate; D-Fructose; Oligopeptide; Dipeptide; Choline; Glycerol; Biotin; D-Ribose; L-Leucine; Putrescine; L-Histidine; myo-Inositol; N-Acetyl-D-glucosamine; L-Proline; L-Amino acid; D-Mannose; Cobalt ion; D-Xylose; L-Valine; Cellobiose; L-Threonine; Maltose; Adenosine; Lactose; Nitrate; Taurine; Riboflavin; L-Arabinose; HCO3-; Nickel; Inosine; Uridine; Spermidine; Thiosulfate; Deoxyguanosine; D-Galacturonate; Lipopolysaccharide; Thiamine; Xylitol; Guanosine; Mannitol; L-Isoleucine; 5-Aminolevulinate; Pectate; Cytidine; Carnitine; L-Cystine; Raffinose; Erythritol; Deoxyuridine; Deoxyadenosine; Betaine; D-Sorbitol; D-Methionine; Phospholipid; Deoxycytidine; Choline sulfate; Cyclomaltodextrin; alpha,alpha-Trehalose; Orthophosphoric monoester; Hydroxyproline; Inositol 1-phosphate; 4-Trimethylammoniobutanoate; 4-Amino-5-hydroxymethyl-2-methylpyrimidine; Sodium cation; Cyanate; D-Allose; Phthalate; Xylobiose; Bacitracin; Chitobiose; Nopaline; D-Rhamnose; Xanthosine; Lipoprotein; Maltotriose; Maltodextrin; Oleandomycin; Isomaltotriose; Digalacturonate; 2-Aminoethylphosphonate; Galactose oligosaccharide; Methyl beta-D-galactoside; (E)-4-(Trimethylammonio)but-2-enoate; Octopine; Ciprofloxacin; Melibiose; Deoxyinosine; Vitamin B12; Fe(III)hydroxamate; Fe(III)dicitrate; Fe-enterobactin; Molybdate; Norfloxacin; Capsular polysaccharide; Lipo-oligosaccharide; Teichoic acid; Hemine; Sparfloxacin; Moxifloxacin; Polymyxin B; Colistin sulfate; Fe2+; Fe3+; Alkanesulfonate; Coelichelin; AI-2; Mannopine; Nickel(2+); N-Formyl-4-amino-5-aminomethyl-2-methylpyrimidine; alpha-1,5-L-Arabinobiose; alpha-1,5-L-Arabinotriose; alpha-1,5-L-Arabinotetraose; Aldotetraouronic acid; Tungstate; D-Galactofuranose; S-Methyl-L-cysteine; Maltotetraose
